Pathway: Linoleic acid metabolism - Verticillium dahliae
KEGG pathway vda00591
Organism: Verticillium dahliae (Eukaryotes > Fungi > Ascomycetes > Sordariomycetes)
Projected from a reference pathway through KEGG orthologs, so not all of it need apply to this organism.
Class: Metabolism > Lipid metabolism

Reactions:
Phosphatidylcholine => Linoleate. Phosphatidylcholine + H2O <=> 1-Acyl-sn-glycero-3-phosphocholine + Linoleate (R07064, EC 3.1.1.4). Catalysed by TAG lipase / steryl ester hydrolase / phospholipase A2 / LPA acyltransferase: VDAG_06760; cytosolic phospholipase A2: VDAG_00734.
Linoleate => (8E,10R,12Z)-10-Hydroperoxy-8,12-octadecadienoate. Linoleate + Oxygen <=> (8E,10R,12Z)-10-Hydroperoxy-8,12-octadecadienoate (R09811, EC 1.13.11.62). Catalysed by linoleate 10R-lipoxygenase: VDAG_02241, VDAG_07521.
